Isopentenyl diphosphate biosynthesis via mevalonate pathway in Marchantia polymorpha

Class: Isoprenoid biosynthesis. Proteins placed by automatic annotation (unreviewed entries).

Sub-pathway: isopentenyl diphosphate from (R)-mevalonate
Step 1 of 3: mevalonate kinase (EC 2.7.1.36). Genes: MARPO_0214s0007 (A0A2R6W004)
  (R)-mevalonate + ATP = (R)-5-phosphomevalonate + ADP + H(+) [RHEA:17065]

Not placed at a step:
Other members. Genes: MARPO_0108s0066 (A0A2R6WCY0)
